Organism: Vallitalea guaymasensis Ra1766G1, genome GCF_018141425.1 (Clostridia); 6 of 8 orthologous groups of one pathway present.

- UbiE, Ubiquinone/menaquinone biosynthesis C-methylase UbiE/MenG (COG2226): HYG85_RS03505 (WP_212692305.1, 204 aa), HYG85_RS05870 (WP_212692684.1, 272 aa), HYG85_RS06125 (WP_212692729.1, 332 aa), HYG85_RS12965 (WP_212690008.1, 251 aa), HYG85_RS13205 (WP_212690051.1, 196 aa), HYG85_RS14890 (WP_212690330.1, 214 aa), HYG85_RS15335 (WP_212690399.1, 281 aa), HYG85_RS15465 (WP_212690406.1, 846 aa), HYG85_RS16305 (WP_212690537.1, 220 aa), HYG85_RS17360 (WP_212690718.1, 201 aa), HYG85_RS17695 (WP_212690776.1, 239 aa), HYG85_RS19120 (WP_212691010.1, 220 aa), HYG85_RS20075 (WP_212691152.1, 218 aa), HYG85_RS24180 (WP_212691768.1, 203 aa), HYG85_RS24340 (WP_244971284.1, 8247 aa)
- BioF, 7-keto-8-aminopelargonate synthetase (COG0156; EC 2.3.1.47): HYG85_RS14785 (WP_212690315.1, 396 aa)
- BioA, Adenosylmethionine-8-amino-7-oxononanoate aminotransferase (COG0161; EC 2.6.1.62): HYG85_RS14775 (WP_212693768.1, 448 aa), HYG85_RS18930 (WP_212690975.1, 446 aa)
- BioD, Dethiobiotin synthetase (COG0132; EC 6.3.3.3): HYG85_RS14780 (WP_212690314.1, 234 aa)
- BioB, Biotin synthase (COG0502; EC 2.8.1.6): HYG85_RS01655 (WP_212692007.1, 323 aa), HYG85_RS14795 (WP_244971204.1, 319 aa), HYG85_RS16930 (WP_212690645.1, 348 aa)
- BirA2, Biotin-protein ligase (COG0340; EC 6.3.4.15): HYG85_RS07985 (WP_212693045.1, 326 aa)
Not found in this genome: CypX (COG2124), BioW (COG1424)

Pathway or system: Biotin biosynthesis.
